Sec pathway in Rasiella rasia RR4-40

Genome GCF_011044175.1 (Bacteroidota); 6 of 9 orthologous groups present.

- SecA, Preprotein translocase subunit SecA (COG0653): G5B37_RS13815 (WP_164680610.1, 1119 aa)
- SecE, Preprotein translocase subunit SecE (COG0690): G5B37_RS05570 (WP_164679078.1, 62 aa)
- SecY, Preprotein translocase subunit SecY (COG0201): G5B37_RS06440 (WP_164679235.1, 444 aa)
- Srp, Signal recognition particle GTPase Srp/Ffh (COG0541): G5B37_RS06265 (WP_164679203.1, 442 aa)
- FtsY, Signal recognition particle GTPase FtsY (COG0552): G5B37_RS05295 (WP_164679025.1, 317 aa)
- YidC, Membrane protein insertase Oxa1/YidC/SpoIIIJ (COG0706): G5B37_RS05180 (WP_164679004.1, 628 aa)
Not found in this genome: SecB (COG1952), SecG (COG1314), Oxa1 (COG1422)
